MapMan bin: protein > synthesis > ribosome biogenesis > Pre-rRNA processing and modifications
Species: Eucalyptus grandis
Database: MapMan bin assignment (MapMan 3, Phytozome 201)
Identifier: 29.2.2.3
Parent bin: protein > synthesis > ribosome biogenesis
Child terms with annotated genes: protein > synthesis > ribosome biogenesis > Pre-rRNA processing and modifications > snoRNPs (2); protein > synthesis > ribosome biogenesis > Pre-rRNA processing and modifications > methylotransferases (10); protein > synthesis > ribosome biogenesis > Pre-rRNA processing and modifications > WD-repeat proteins (4); protein > synthesis > ribosome biogenesis > Pre-rRNA processing and modifications > DExD-box helicases (1); protein > synthesis > ribosome biogenesis > Pre-rRNA processing and modifications > misc (6)

protein > synthesis > ribosome biogenesis > Pre-rRNA processing and modifications > snoRNPs (2):
LOC104426254, LOC104454002

protein > synthesis > ribosome biogenesis > Pre-rRNA processing and modifications > methylotransferases (10):
LOC104419216, LOC104418293, LOC104418657, XM_030640844.1, XM_030628696.1, LOC104438243, XM_030629357.1, LOC104422704, XM_030636388.1, LOC104449109

protein > synthesis > ribosome biogenesis > Pre-rRNA processing and modifications > WD-repeat proteins (4):
- XM_030650423.1
- LOC104452586 (ribosome biogenesis protein BOP1 homolog)
- LOC104426931 (transducin beta-like protein 3)
- XM_030624455.1

protein > synthesis > ribosome biogenesis > Pre-rRNA processing and modifications > DExD-box helicases (1):
LOC104437330

protein > synthesis > ribosome biogenesis > Pre-rRNA processing and modifications > misc (6):
- EUGRSUZ_K01460
- LOC104435370 ((R)-specific enoyl-CoA hydratase)
- LOC104451912 (ribosome biogenesis protein BMS1 homolog)
- LOC104454063 (ribosome maturation protein SBDS)
- LOC104444486 (probable rRNA-processing protein EBP2 homolog)
- LOC104456154 (serine/threonine-protein kinase rio2)
